Pathway: Sulfur relay system - Francisella salimarina
KEGG pathway fsr04122
Organism: Francisella salimarina (Prokaryotes > Bacteria > other Gammaproteobacteria > Francisella)
Projected from a reference pathway through KEGG orthologs, so not all of it need apply to this organism.
Class: Genetic Information Processing > Folding, sorting and degradation

[Interactions and regulation (reference wiring, genes placed by orthology)]
KQR59_06410 [iscS] activates KQR59_04235 [tusA].
KQR59_06410 [iscS] activates KQR59_05955 [moeB].
KQR59_02680 [tusE] activates mnmA/KQR59_04230 [mnmA] by binding.

[Genes]
KQR59_06410: cysteine desulfurase [K04487; EC 2.8.1.7]
KQR59_04235: sulfurtransferase TusA family protein [K04085; EC 2.8.1.-]
KQR59_02680: TusE/DsrC/DsvC family sulfur relay protein [K11179; EC 2.8.1.-]
mnmA (KQR59_00485): tRNA 2-thiouridine(34) synthase MnmA [K00566; EC 2.8.1.13]
KQR59_04230: tRNA (5-methylaminomethyl-2-thiouridylate)-methyltransferase [K00566; EC 2.8.1.13]
KQR59_05955: HesA/MoeB/ThiF family protein [K21029; EC 2.7.7.80]
thiS (KQR59_05970): sulfur carrier protein ThiS [K03154]
